A KEGG organism pathway
Organism: Chloracidobacterium sp. MS 40/45 (Prokaryotes > Bacteria > Acidobacteriota > Chloracidobacterium)
Derived from the reference map by orthology, which does not show that the pathway is active here.

## Genes
  J8C02_13800: WcaF family extracellular polysaccharide biosynthesis acetyltransferase [K03818; EC 2.3.1.-]
  J8C02_12760: undecaprenyl/decaprenyl-phosphate alpha-N-acetylglucosaminyl 1-phosphate transferase [K02851; EC 2.7.8.33, 2.7.8.35]
  J8C02_10075: serine acetyltransferase [K00640; EC 2.3.1.30]

This pathway is Exopolysaccharide biosynthesis - Chloracidobacterium sp. MS 40/45.
KEGG pathway chlo00543
Class: Metabolism > Glycan biosynthesis and metabolism

Extracellular polysaccharides or exopolysaccharides (EPS) are diverse macromolecules synthesized by microorganisms and secreted into the surrounding environment. Major parts of biofilms for bacterial communities are formed by exopolysaccharides, such as colonic acid, alginate, Psl polysaccharide, poly-N-acetyl-glucosamine and vibrio polysaccharide. Other examples of EPSs include amylovoran and stewartan in plant-pathogenic bacteria, as well as industrially used xanthan.
